Pathway: MAPK signaling pathway - fly - Danaus plexippus (monarch butterfly)
KEGG pathway dpl04013
Organism: Danaus plexippus (monarch butterfly) (Eukaryotes > Animals > Insects > Lepidoptera)
Genes are placed on KEGG's reference pathway by orthology. The organism may not use every step.
Class: Environmental Information Processing > Signal transduction

[Interactions and regulation (reference wiring, genes placed by orthology)]
  Key: -> activation, -| inhibition, => induced expression, =| repressed expression, --- binding, -+- dissociation, ..> indirect effect, -/- lost interaction, ... state change.
  KGM_210076 [VN] -> KGM_206801 [EGFR]
  KGM_206801 [EGFR] -> KGM_201490 [SHC1]; KGM_206145 [DOS]
  KGM_201490 [SHC1] -> KGM_203453 [SOS]
  KGM_203453 [SOS] -> KGM_215072 [KRAS]
  KGM_215072 [KRAS] -> KGM_215325 [BRAF]
  KGM_215325 [BRAF] --- KGM_201744 [YWHAB_Q_Z]
  KGM_215325 [BRAF] phosphorylates KGM_206256 [MAP2K1]
  KGM_206256 [MAP2K1] phosphorylates KGM_212091B [ERK]
  KGM_212091B [ERK] -| KGM_208176 [CIC]; KGM_202501 [GRO]/KGM_209559 [GRO]; KGM_211900 [ETV6_7] (phosphorylation)
  KGM_212091B [ERK] phosphorylates KGM_202302 [ETS1]
  KGM_202302 [ETS1] => KGM_204167 [PROX1]
  KGM_202501 [GRO]/KGM_209559 [GRO] =| KGM_201398 [NR2E1]; KGM_213224 [HKB]
  KGM_208176 [CIC] =| KGM_201398 [NR2E1]; KGM_213224 [HKB]
  KGM_211900 [ETV6_7] =| KGM_204167 [PROX1]; KGM_200621 [LZ]
  KGM_200621 [LZ] => KGM_204167 [PROX1]
  KGM_208476 [KEK1] -| KGM_206801 [EGFR]
  KGM_202868 [TOR]/KGM_214362 [TOR] -> KGM_201490 [SHC1]; KGM_206145 [DOS]; KGM_203407 [PTPN11]/KGM_211905 [PTPN11]
  KGM_203407 [PTPN11]/KGM_211905 [PTPN11] -> KGM_205344 [GRB2]; KGM_206145 [DOS]
  KGM_205344 [GRB2] -> KGM_206145 [DOS]; KGM_203453 [SOS]
  KGM_204820 [RASA1] -| KGM_215072 [KRAS]
  KGM_204270 [RASA3] -| KGM_215072 [KRAS]
  KGM_204658 [PPP2C] dephosphorylates KGM_215325 [BRAF]
  KGM_203439 [PTP-ER] -| KGM_212091B [ERK] (dephosphorylation)
  KGM_203904 [IPO7] -> KGM_212091B [ERK]
  KGM_201955 [EDL] -| KGM_202302 [ETS1]; KGM_211900 [ETV6_7]
  KGM_208474 [XPO1] -| KGM_211900 [ETV6_7]
  KGM_206719 [SIAH1]/KGM_207271 [SIAH1]/KGM_213302 [SIAH1] --- KGM_204225 [TBL1]
  KGM_206719 [SIAH1]/KGM_207271 [SIAH1]/KGM_213302 [SIAH1] -> KGM_200498 [UBE2D]
  KGM_200498 [UBE2D] -| KGM_204256 [TTK] (ubiquitination)
  KGM_204256 [TTK] =| KGM_200621 [LZ]
  KGM_211780 [FRK]/KGM_211781 [FRK] phosphorylates KGM_205303 [DOK2]
  KGM_205303 [DOK2] -> KGM_215770 [SHARK]
  KGM_215770 [SHARK] ..> KGM_216084 [TNIK]
  KGM_216084 [TNIK] phosphorylates KGM_200403 [MAP3K7]
  KGM_216084 [TNIK] --- KGM_202662 [TRAF6]
  KGM_202662 [TRAF6] --- KGM_200403 [MAP3K7]
  KGM_200403 [MAP3K7] phosphorylates KGM_208786 [MAP2K7] and KGM_200381 [MAP2K4]
  KGM_200381 [MAP2K4] phosphorylates KGM_213169 [JNK]
  KGM_213169 [JNK] -| KGM_211900 [ETV6_7] (phosphorylation)
  KGM_211900 [ETV6_7] =| KGM_214072 [BMP4]; KGM_211106 [PFN]
  KGM_208786 [MAP2K7] phosphorylates KGM_213169 [JNK]
  KGM_207312 [SRC] phosphorylates KGM_205303 [DOK2]
  KGM_207465 [TEC] phosphorylates KGM_205303 [DOK2]
  KGM_202711 [RREB1] -| KGM_214573 [FOSLN]
  KGM_214573 [FOSLN] => KGM_214072 [BMP4]; KGM_211106 [PFN]
  KGM_204475 [RAW] -| KGM_214573 [FOSLN]
  KGM_205661 [WGN] -> KGM_202662 [TRAF6]
  KGM_204314 [RAC1]/KGM_210795B [RAC1]/KGM_210992 [RAC1] -> KGM_216084 [TNIK]
  KGM_214749 [PPM1B] -| KGM_200403 [MAP3K7] (dephosphorylation)
  KGM_201993 [STRN1_3_4] --- KGM_213169 [JNK]; KGM_208786 [MAP2K7]; KGM_214573 [FOSLN]
  KGM_211168 [CYLD] -> KGM_202662 [TRAF6]
  KGM_200977 [MAP3K7IP2] --- KGM_202662 [TRAF6]; KGM_200403 [MAP3K7]
  KGM_213875 [MAP3K4] phosphorylates KGM_200347 [MAP2K3]
  KGM_200347 [MAP2K3] phosphorylates KGM_215664 [P38]
  KGM_215664 [P38] phosphorylates KGM_203627 [ATF2] and KGM_201499 [MEF2A]
  KGM_215664 [P38] => KGM_206924 [TBX2] (indirect effect)
  KGM_203627 [ATF2] => KGM_207783 [DUOX]
  KGM_201499 [MEF2A] => KGM_215496 [SOD2]
  KGM_201965 [MAP3K5] phosphorylates KGM_200347 [MAP2K3]
  KGM_200403 [MAP3K7] phosphorylates KGM_200347 [MAP2K3]

[Genes]
  KGM_216094: torso protein precursor [K12377]
  KGM_216095A: torso protein [K12377]
  KGM_202868: tyrosine-protein kinase receptor torso [K12378; EC 2.7.10.1]
  KGM_214362: tyrosine-protein kinase receptor torso [K12378; EC 2.7.10.1]
  KGM_203128: Argos [K02104]
  KGM_210076: hypothetical protein [K16690]
  KGM_206801: epidermal growth factor receptor like protein [K04361; EC 2.7.10.1]
  KGM_208476: putative kek1 [K20230]
  KGM_201490: shc transforming protein [K06279]
  KGM_205344: DRK protein [K04364]
  KGM_206145: putative GRB2-associated-binding protein [K20231]
  KGM_203407: Tyrosine-protein phosphatase non-receptor type 6 [K07293; EC 3.1.3.48]
  KGM_211905: tyrosine-protein phosphatase corkscrew [K07293; EC 3.1.3.48]
  KGM_203453: putative ras GTP exchange factor son of sevenless [K03099]
  KGM_215072: small G protein ras [K07827]
  KGM_204820: ras gtpase activating protein [K04352]
  KGM_204270: GTPase-activating protein [K12380]
  KGM_215325: raf kinase effector of Ras [K04365; EC 2.7.11.1]
  KGM_201744: 14-3-3 protein zeta [K16197]
  KGM_204658: Serine/threonine-protein phosphatase 2A catalytic subunit alpha isoform [K04382; EC 3.1.3.16]
  KGM_215271: putative Ankyrin repeat-containing protein [K28209]
  KGM_206256: MAP kinse-ERK kinase [K04368; EC 2.7.12.2]
  KGM_212091B: extracellular regulated MAP kinase [K04371; EC 2.7.11.24]
  KGM_203439: hypothetical protein [K20220; EC 3.1.3.48]
  KGM_203904: importin-7 [K20223]
  KGM_208176: putative transcription factor capicua [K20225]
  KGM_201398: putative Orphan nuclear receptor NR2E1 [K08545]
  KGM_202501: groucho [K04497]
  KGM_209559: groucho [K04497]
  KGM_213224: Huckebein [K12379]
  KGM_202302: Transforming protein p54/C-ets-1 [K02678]
  KGM_211900: putative Transcription factor ETV6 [K03211]
  KGM_201955: ETS-domain lacking [K20232]
  KGM_208474: Exportin-1 [K14290]
  KGM_204256: tramtrack [K09237]
  KGM_206719: E3 ubiquitin-protein ligase SIAH1 [K04506; EC 2.3.2.27]
  KGM_207271: Seven in absentia [K04506; EC 2.3.2.27]
  KGM_213302: hypothetical protein [K04506; EC 2.3.2.27]
  KGM_204225: F-box/WD repeat-containing protein TBL1X [K04508]
  KGM_200498: effete [K06689; EC 2.3.2.23]
  KGM_200621: RUNX4 protein [K20214]
  KGM_204167: prospero [K20211]
  KGM_205661: hypothetical protein [K16679]
  KGM_205303: hypothetical protein [K20234]
  KGM_211780: tyrosine-protein kinase Src42A [K08892; EC 2.7.10.2]
  KGM_211781: tyrosine-protein kinase Src42A isoform 1 [K08892; EC 2.7.10.2]
  KGM_207312: Tyrosine-protein kinase Src64B [K05704; EC 2.7.10.2]
  KGM_207465: tyrosine-protein kinase Btk29A [K07364; EC 2.7.10.2]
  KGM_215770: putative tyrosine-protein kinase shark [K17512; EC 2.7.10.2]
  KGM_216084: Serine/threonine-protein kinase mig-15 [K08840; EC 2.7.11.1]
  KGM_204314: hypothetical protein [K04392]
  KGM_210795B: ras-related protein Rac1 isoform 1 [K04392]
  KGM_210992: putative rac gtpase [K04392]
  KGM_202662: TRAF6 protein [K03175; EC 2.3.2.27]
  KGM_211168: putative 40S ribosomal protein S3a [K08601; EC 3.4.19.12]
  KGM_200977: TAK1-associated binding protein 2 isoform A [K04404]
  KGM_200403: mitogen-activated protein kinase kinase kinase 7 [K04427; EC 2.7.11.25]
  KGM_214749: phosphatase 1B like protein [K04461; EC 3.1.3.16]
  KGM_208786: mkk7 [K04431; EC 2.7.12.2]
  KGM_200381: Dual specificity mitogen-activated protein kinase kinase 4 [K04430; EC 2.7.12.2]
  KGM_213169: C-Jun NH2-terminal kinase [K04440; EC 2.7.11.24]
  KGM_201993: Striatin-4 [K17608]
  KGM_214573: Transcription factor kayak [K09031]
  KGM_202711: hypothetical protein [K20210]
  KGM_204475: hypothetical protein [K20235]
  KGM_214072: decapentaplegic precursor [K04662]
  KGM_211106: profilin [K05759]
  KGM_213875: mitogen-activated protein kinase kinase kinase 4 [K04428; EC 2.7.11.25]
  KGM_201965: kinase ASK1 [K04426; EC 2.7.11.25]
  KGM_200347: putative mitogen-activated protein kinase [K04432; EC 2.7.12.2]
  KGM_215664: p38 map kinase [K04441; EC 2.7.11.24]
  KGM_203627: atf2 [K04450]
  KGM_207783: dual oxidase 1 [K13411; EC 1.6.3.1, 1.11.1.-]
  KGM_206924: optomotor-blind like protein [K10176]
  KGM_201499: myocyte enhancing factor 2 isoform A [K09260]
  KGM_215496: putative mitochondrial Mn superoxide dismutase [K04564; EC 1.15.1.1]
